A KEGG organism pathway
Organism: Pseudomonas kribbensis (Prokaryotes > Bacteria > other Gammaproteobacteria > Pseudomonas)
Projected from a reference pathway through KEGG orthologs, so not all of it need apply to this organism.
Only part of this genome's gene assignments is listed here.

## Reaction sequence 1
(1) Betaine => N,N-Dimethylglycine. Betaine + NADH + H+ + Oxygen <=> N,N-Dimethylglycine + NAD+ + Formaldehyde + H2O (R13016, EC 1.14.13.251). Catalysed by glycine betaine monooxygenase A: DLD99_12775, gbcA (DLD99_26595); glycine betaine monooxygenase B: gbcB (DLD99_26590).
(2) N,N-Dimethylglycine => Sarcosine. N,N-Dimethylglycine + 2 Oxidized ferredoxin + H2O <=> Sarcosine + Formaldehyde + 2 Reduced ferredoxin + 2 H+ (R13028, EC 1.5.7.3). Catalysed by N,N-dimethylglycine/sarcosine dehydrogenase: dgcA (DLD99_26630); N,N-dimethylglycine/sarcosine dehydrogenase ferredoxin subunit: dgcB (DLD99_26625).
(3) Sarcosine => Glycine. Sarcosine + H2O + Oxygen <=> Glycine + Formaldehyde + Hydrogen peroxide (R00610, EC 1.5.3.1). Catalysed by sarcosine oxidase, subunit alpha: DLD99_26555; sarcosine oxidase, subunit beta: DLD99_26565; sarcosine oxidase, subunit delta: DLD99_26560; sarcosine oxidase, subunit gamma: DLD99_26550. Alternatively: Sarcosine + Tetrahydrofolate + Oxygen <=> Glycine + 5,10-Methylenetetrahydrofolate + Hydrogen peroxide (R12967, EC 1.5.3.24). Catalysed by sarcosine oxidase, subunit alpha: DLD99_26555; sarcosine oxidase, subunit beta: DLD99_26565; sarcosine oxidase, subunit delta: DLD99_26560; sarcosine oxidase, subunit gamma: DLD99_26550. Alternatively: Sarcosine + 2 Oxidized ferredoxin + H2O <=> Glycine + Formaldehyde + 2 Reduced ferredoxin + 2 H+ (R13029, EC 1.5.7.3). Catalysed by N,N-dimethylglycine/sarcosine dehydrogenase: dgcA; N,N-dimethylglycine/sarcosine dehydrogenase ferredoxin subunit: dgcB.
(4) Glycine <=> L-Serine. 5,10-Methylenetetrahydrofolate + Glycine + H2O <=> Tetrahydrofolate + L-Serine (R00945, EC 2.1.2.1). Catalysed by glycine hydroxymethyltransferase: glyA (DLD99_24830), glyA (DLD99_26570).
(5) L-Serine => Pyruvate. L-Serine <=> Pyruvate + Ammonia (R00220, EC 4.3.1.17, 4.3.1.19). Catalysed by L-serine dehydratase: DLD99_05000, DLD99_22185, DLD99_26695; threonine dehydratase: DLD99_11795, ilvA (DLD99_13770), ilvA (DLD99_27390); L-serine/L-threonine ammonia-lyase: DLD99_17610.

## Reaction sequence 2
(1) L-Aspartate => 4-Phospho-L-aspartate. ATP + L-Aspartate <=> ADP + 4-Phospho-L-aspartate (R00480, EC 2.7.2.4). Catalysed by aspartate kinase: DLD99_21550.
(2) 4-Phospho-L-aspartate => L-Aspartate 4-semialdehyde. L-Aspartate 4-semialdehyde + Orthophosphate + NADP+ <=> 4-Phospho-L-aspartate + NADPH + H+ (R02291, EC 1.2.1.11). Catalysed by aspartate-semialdehyde dehydrogenase: asd (DLD99_10310).
(3) L-Aspartate 4-semialdehyde <=> L-Homoserine. L-Homoserine + NAD+ <=> L-Aspartate 4-semialdehyde + NADH + H+ (R01773, EC 1.1.1.3). Catalysed by homoserine dehydrogenase: DLD99_05500, DLD99_06050. Alternatively: L-Homoserine + NADP+ <=> L-Aspartate 4-semialdehyde + NADPH + H+ (R01775, EC 1.1.1.3). Catalysed by homoserine dehydrogenase: DLD99_05500, DLD99_06050.
(4) L-Homoserine => O-Phospho-L-homoserine. ATP + L-Homoserine <=> ADP + O-Phospho-L-homoserine (R01771, EC 2.7.1.39). Catalysed by phosphoserine / homoserine phosphotransferase: thrH (DLD99_09630); homoserine kinase type II: DLD99_00315.
(5) O-Phospho-L-homoserine => L-Threonine. O-Phospho-L-homoserine + H2O <=> L-Threonine + Orthophosphate (R01466, EC 4.2.3.1). Catalysed by threonine synthase: DLD99_05505, DLD99_06085.

## Reaction sequence 3
(1) 3-Phospho-D-glycerate <=> 3-Phosphonooxypyruvate. 3-Phospho-D-glycerate + NAD+ <=> 3-Phosphonooxypyruvate + NADH + H+ (R01513, EC 1.1.1.95). Catalysed by D-3-phosphoglycerate dehydrogenase / 2-oxoglutarate reductase: DLD99_27420.
(2) 3-Phosphonooxypyruvate <=> O-Phospho-L-serine. O-Phospho-L-serine + 2-Oxoglutarate <=> 3-Phosphonooxypyruvate + L-Glutamate (R04173, EC 2.6.1.52). Catalysed by phosphoserine aminotransferase: DLD99_20435.
(3) O-Phospho-L-serine => L-Serine. O-Phospho-L-serine + H2O <=> L-Serine + Orthophosphate (R00582, EC 3.1.3.3). Catalysed by phosphoserine phosphatase: serB (DLD99_02835); phosphoserine / homoserine phosphotransferase: thrH.

## Reaction sequence 4
(1) Choline => Betaine aldehyde. Choline + Acceptor <=> Betaine aldehyde + Reduced acceptor (R01025, EC 1.1.99.1). Catalysed by choline dehydrogenase: DLD99_18945, betA (DLD99_26730).
(2) Betaine aldehyde => Betaine. Betaine aldehyde + NAD+ + H2O <=> Betaine + NADH + 2 H+ (R02565, EC 1.2.1.8). Catalysed by betaine-aldehyde dehydrogenase: DLD99_22585, DLD99_26725. Alternatively: Betaine aldehyde + NADP+ + H2O <=> Betaine + NADPH + 2 H+ (R02566, EC 1.2.1.8). Catalysed by betaine-aldehyde dehydrogenase: DLD99_22585, DLD99_26725.

## Reaction sequence 5
(1) Glycine + Lipoylprotein <=> [Protein]-S8-aminomethyldihydrolipoyllysine + CO2 (R03425, EC 1.4.4.2). Catalysed by glycine cleavage system P protein (glycine dehydrogenase): gcvP (DLD99_22180), DLD99_27605.
(2) [Protein]-S8-aminomethyldihydrolipoyllysine + Tetrahydrofolate <=> Dihydrolipoylprotein + 5,10-Methylenetetrahydrofolate + Ammonia (R04125, EC 2.1.2.10). Catalysed by glycine cleavage system T protein (aminomethyltransferase): DLD99_22190, gcvT (DLD99_27620).
(3) Dihydrolipoylprotein => Lipoylprotein. Dihydrolipoylprotein + NAD+ <=> Lipoylprotein + NADH + H+ (R03815, EC 1.8.1.4). Catalysed by dihydrolipoyl dehydrogenase: lpdA (DLD99_08865), lpdA (DLD99_17445), lpdA (DLD99_28795).
(4) From the substrate of step 2: Glycine + Tetrahydrofolate => Ammonia + 5,10-Methylenetetrahydrofolate. Glycine + Tetrahydrofolate + NAD+ <=> 5,10-Methylenetetrahydrofolate + Ammonia + CO2 + NADH + H+ (R01221, EC 1.4.1.27). Catalysed by glycine cleavage system P protein (glycine dehydrogenase): gcvP, DLD99_27605; dihydrolipoyl dehydrogenase: lpdA; glycine cleavage system T protein (aminomethyltransferase): DLD99_22190, gcvT; glycine cleavage system H protein: gcvH (DLD99_22175), gcvH (DLD99_27615).

## Reaction sequence 6
(1) L-Serine + L-Homocysteine => L-Cystathionine. L-Serine + L-Homocysteine <=> L-Cystathionine + H2O (R01290, EC 4.2.1.22). Catalysed by cystathionine beta-synthase: DLD99_12390, DLD99_16410.
(2) L-Cystathionine <=> L-Cysteine. L-Cystathionine + H2O <=> L-Cysteine + Ammonia + 2-Oxobutanoate (R01001, EC 4.4.1.1). Catalysed by cystathionine gamma-lyase: DLD99_16415.

## Further reactions
L-Aspartate 4-semialdehyde => L-2,4-Diaminobutanoate. L-Glutamate + L-Aspartate 4-semialdehyde <=> 2-Oxoglutarate + L-2,4-Diaminobutanoate (R06977, EC 2.6.1.76). Catalysed by diaminobutyrate-2-oxoglutarate transaminase: DLD99_19745.
L-Threonine <=> Glycine. L-Threonine <=> Glycine + Acetaldehyde (R00751, EC 4.1.2.48). Catalysed by threonine aldolase: DLD99_21560, DLD99_26580.
Aminoacetone => Methylglyoxal. Aminoacetone + H2O + Oxygen <=> Methylglyoxal + Ammonia + Hydrogen peroxide (R02529, EC 1.4.3.4). Catalysed by monoamine oxidase: DLD99_26925.
Glycine <=> L-Allothreonine. L-Allothreonine <=> Glycine + Acetaldehyde (R06171, EC 4.1.2.48). Catalysed by threonine aldolase: DLD99_21560, DLD99_26580.
L-Allothreonine => L-2-Amino-3-oxobutanoic acid. L-Allothreonine + NADP+ <=> L-2-Amino-3-oxobutanoic acid + NADPH + H+ (R10851, EC 1.1.1.381). Catalysed by 3-hydroxy acid dehydrogenase / malonic semialdehyde reductase: DLD99_03125.
L-Threonine => 2-Oxobutanoate. L-Threonine <=> 2-Oxobutanoate + Ammonia (R00996, EC 4.3.1.19). Catalysed by threonine dehydratase: DLD99_11795, ilvA; L-serine/L-threonine ammonia-lyase: DLD99_17610.
D-Serine <=> Pyruvate. D-Serine <=> Pyruvate + Ammonia (R00221, EC 4.3.1.18). Catalysed by D-serine dehydratase: DLD99_15565.
L-Serine => L-Cysteine. L-Serine + Hydrogen sulfide <=> L-Cysteine + H2O (R00891, EC 4.2.1.22). Catalysed by cystathionine beta-synthase: DLD99_12390, DLD99_16410.
L-Serine => Phosphatidylserine. CDP-diacylglycerol + L-Serine <=> CMP + Phosphatidylserine (R01800, EC 2.7.8.8). Catalysed by CDP-diacylglycerol---serine O-phosphatidyltransferase: DLD99_15075; CDP-diacylglycerol---serine O-phosphatidyltransferase: pssA (DLD99_24345).
L-Serine => L-Tryptophan. L-Serine + Indoleglycerol phosphate <=> L-Tryptophan + D-Glyceraldehyde 3-phosphate + H2O (R02722, EC 4.2.1.20). Catalysed by tryptophan synthase alpha chain: DLD99_00540; tryptophan synthase beta chain: trpB (DLD99_00535).
D-Glycerate <=> Hydroxypyruvate. D-Glycerate + NAD+ <=> Hydroxypyruvate + NADH + H+ (R01388, EC 1.1.1.29, 1.1.1.81). Catalysed by glycerate dehydrogenase: DLD99_23920; glyoxylate/hydroxypyruvate/2-ketogluconate reductase: DLD99_05065; glyoxylate/hydroxypyruvate reductase: DLD99_19535.
D-Glycerate <=> Hydroxypyruvate. D-Glycerate + NADP+ <=> Hydroxypyruvate + NADPH + H+ (R01392, EC 1.1.1.79, 1.1.1.81). Catalysed by glyoxylate/hydroxypyruvate/2-ketogluconate reductase: DLD99_05065; glyoxylate/hydroxypyruvate reductase: DLD99_19535.
D-Glycerate => 2-Phospho-D-glycerate. D-Glycerate + ATP <=> 2-Phospho-D-glycerate + ADP (R08572, EC 2.7.1.165). Catalysed by glycerate 2-kinase: DLD99_15215; glycerate 2-kinase: DLD99_08725.
2-Phospho-D-glycerate <=> 3-Phospho-D-glycerate (R01518, EC 5.4.2.12). Catalysed by 2,3-bisphosphoglycerate-independent phosphoglycerate mutase: DLD99_01970.

Name of this pathway: Glycine, serine and threonine metabolism - Pseudomonas kribbensis
KEGG pathway pke00260
Class: Metabolism > Amino acid metabolism

## Modules complete in this genome
Serine biosynthesis, glycerate-3P => serine (M00020)
Cysteine biosynthesis, homocysteine + serine => cysteine (M00338)
Threonine biosynthesis, aspartate => homoserine => threonine (M00018)
Betaine biosynthesis, choline => betaine (M00555)
Glycine cleavage system (M00621)
Betaine degradation, bacteria, betaine => pyruvate (M00975)
